PD-1 signaling

Organism: Xenopus tropicalis
Source: Reactome R-XTR-389948

Inferred computationally, by protein orthology, from the curated human pathway; names of forms and residue numbers follow that pathway's proteins.

Evidence (PubMed): 18173375, 18759926

Part of: Costimulation by the CD28 family
Contains the pathways:
- Regulation of PD-L1(CD274) expression

Steps:

Reaction 1: Dephosphorylation of CD3-zeta by PD-1 bound phosphatases
Equation: Antigen-bearing MHC Class II: TCR with phosphorylated ITAMs:CD4 [plasma membrane] → Antigen-bearing MHC Class II: TCR with dephosphorylated CD3 zeta chain:CD4 [plasma membrane] + 12 PPi [cytosol]
Catalysed by: PTPN6,PTPN11:p-Y223,248-PDCD1:B7-DC,B7-H1 [plasma membrane], protein tyrosine phosphatase activity (active unit: SHP1,SHP2) (EC 3.1.3.48)
Where:
  Antigen-bearing MHC Class II: TCR with phosphorylated ITAMs:CD4 = complex of p-Y394-LCK (lck), T-cell receptor complex with phosphorylated ITAMs, CD4, MHC Class II bearing antigen peptide
  p-Y394-LCK (lck): with O4'-phospho-L-tyrosine at 394
  T-cell receptor complex with phosphorylated ITAMs = complex of T-cell receptor, p-6Y-CD247 dimer, CD3 epsilon: CD3 delta with phosphorylated ITAMs, CD3 epsilon: CD3 gamma with phosphorylated ITAM
  T-cell receptor = complex of Ghost homologue of TCR chain alpha, Homologues of TRBC1
  Homologues of TRBC1 = any of LOC101734363, LOC101734362, LOC101730465, LOC100493192
  p-6Y-CD247 dimer = complex of 2 p-6Y-CD247
  p-6Y-CD247: with O4'-phospho-L-tyrosine at 72, O4'-phospho-L-tyrosine at 83, O4'-phospho-L-tyrosine at 111, O4'-phospho-L-tyrosine at 123, O4'-phospho-L-tyrosine at 142, O4'-phospho-L-tyrosine at 153
  CD3 epsilon: CD3 delta with phosphorylated ITAMs = complex of phospho-cd3g(22-171) {O4'-phospho-L-tyrosine at 149, O4'-phospho-L-tyrosine at 160}, phospho-cd3e
  phospho-cd3e: with O4'-phospho-L-tyrosine at 188, O4'-phospho-L-tyrosine at 199
  CD3 epsilon: CD3 gamma with phosphorylated ITAM = complex of phospho-cd3g(23-182) {O4'-phospho-L-tyrosine at 160, O4'-phospho-L-tyrosine at 171}, phospho-cd3e
  MHC Class II bearing antigen peptide = complex of MHC class II alpha/beta dimer, MHC class II epitopes
  MHC class II alpha/beta dimer = complex of mhc2-dab(30-258), mhc2-daa(29-260)
  Antigen-bearing MHC Class II: TCR with dephosphorylated CD3 zeta chain:CD4 = complex of p-Y394-LCK (lck), CD4, MHC Class II bearing antigen peptide, T-cell receptor complex with dephosphorylated CD3 zeta chain
  T-cell receptor complex with dephosphorylated CD3 zeta chain = complex of T-cell receptor, 2 CD247-1, CD3 epsilon: CD3 delta with phosphorylated ITAMs, CD3 epsilon: CD3 gamma with phosphorylated ITAM
  PTPN6,PTPN11:p-Y223,248-PDCD1:B7-DC,B7-H1 = complex of SHP1,SHP2, p-Y223,248-PDCD1:B7-DC,B7-H1
  SHP1,SHP2 = any of PTPN6, PTPN11
  p-Y223,248-PDCD1:B7-DC,B7-H1 = complex of LCK, CSK, PDCD1LG2, Ghost homologue of p-Y223,Y248-PDCD1
  LCK, CSK = any of CSK, LCK
Evidence (PubMed): 18173375, 12947224, 18759926, 15358536, 15240681
Follows, from another pathway: Phosphorylation of ITAM motifs in CD3 complexes (in Phosphorylation of CD3 and TCR zeta chains)

Members (sub-pathways included) (82): A0A803K8J4, LOC100485548, LOC100486672, LOC100486870, LOC100487067, LOC100487632, LOC100493192, LOC100498553, LOC101730465, LOC101734362, LOC101734363, LOC116407737, LOC116411633, LOC116411635, ash2l, ccnd1, cd247, cd3e, cd3g, cdk4, csk, cul3, derl1, derl2, eed, erlec1, erlin1, ezh2, h2ac13, h2ac17, h2ax.2, h2bc11, h2bc21, h4c3, kmt2a, lck, mhc2-daa, mhc2-dab, os9, pdcd1lg2, psma1, psma2, psma3, psma4, psma5, psma6, psma7, psmb1, psmb2, psmc1, psmc2, psmc3, psmc4, psmc5, psmc6, psmd1, psmd11, psmd12, psmd13, psmd14, psmd2, psmd3, psmd6, psmd7, psmd8, ptpn11, ptpn6, rbbp4, rbbp5, rbbp7, rbx1, rnf185, rnf5, rps27a, sel1l, spop, suz12, uba52, ubc, vcp, wdr5, ywhag